One subsystem of AGORA2 Parabacteroides chinchillae DSM 29073, a genome-scale metabolic model of Parabacteroides chinchillae DSM 29073, version 2.01: 6 reactions and 4 genes.
Reactions are grouped by the subsystem they have in other AGORA2 strains.

1. arabinotriose arabinosidase, periplasmatic
   Arabinotriose + 2 Water -> 3 L-arabinose  (periplasm)

2. a-galactosidase (stachyose), EC 3.2.1.22
   Water + Stachyose <-> D-Galactose + Raffinose  (cytoplasm)
   Genes: C4S38_RS15360 or C4S38_RS05135
   MetaNetX MNXR35877

3. Raffinose galactohydrolase, EC 3.2.1.22
   Water + Raffinose -> D-Galactose + Sucrose  (cytoplasm)
   Genes: C4S38_RS05135 or C4S38_RS15360
   MetaNetX MNXR32322

4. sucrose hydrolyzing enzyme, EC 3.2.1.26
   Water + Sucrose -> D-Fructose + D-glucose  (cytoplasm)
   MetaNetX MNXR93687

5. raffinose hydrolyzing enzyme, EC 3.2.1.26
   Water + Raffinose -> D-Fructose + Melibiose  (cytoplasm)
   Genes: C4S38_RS12370 or C4S38_RS12365
   MetaNetX MNXR84097

6. a-galactosidase (melibiose), EC 3.2.1.22
   Water + Melibiose -> D-Galactose + D-glucose  (cytoplasm)
   Genes: C4S38_RS15360 or C4S38_RS05135
   MetaNetX MNXR93706

Genes: C4S38_RS15360, C4S38_RS05135, C4S38_RS12370, C4S38_RS12365

Subsystem: Plant polysaccharide degradation